Protein homeostasis > protein quality control > cytosolic  Hsp70 chaperone system > nucleotide exchange factor (BAG)
Arabidopsis thaliana, MapMan bin assignment (MapMan store resource 532)

Identifier: 19.1.5.4
Parent bin: Protein homeostasis > protein quality control > cytosolic  Hsp70 chaperone system

Genes assigned to this bin (4):
BAG2, BAG3, BAG4, BAG1
